A KEGG organism pathway
Organism: Nocardia sputorum (Prokaryotes > Bacteria > Actinomycetota > Nocardia)
Genes are placed on KEGG's reference pathway by orthology. The organism may not use every step.

## Genes
- ku (IFM12276_21080): non-homologous end joining protein Ku [K10979]
- IFM12276_04210: putative ATP-dependent DNA ligase [K01971; EC 6.5.1.1]
- IFM12276_26510: hypothetical protein [K01971; EC 6.5.1.1]
- lig_1 (IFM12276_35150): ATP-dependent DNA ligase [K01971; EC 6.5.1.1]
- IFM12276_39940: ATP-dependent DNA ligase [K01971; EC 6.5.1.1]

This pathway is Non-homologous end-joining - Nocardia sputorum.
KEGG pathway nspu03450
Class: Genetic Information Processing > Replication and repair
